Regulon: Sevir.4G108300 targets
Species: Setaria viridis
Database: PlantRegMap
Method: promoter scan with the factor's binding motif, no further support

Genes with the motif in their promoter (341):
Sevir.6G083500, Sevir.6G094300, Sevir.9G498500, Sevir.8G136200, Sevir.5G311400, Sevir.8G227400, Sevir.2G242500, Sevir.5G301300, Sevir.1G280800, Sevir.7G063000, Sevir.1G350700, Sevir.3G218300, Sevir.8G223600, Sevir.7G208300, Sevir.1G024300, Sevir.7G197800, Sevir.8G227300, Sevir.7G131200, Sevir.3G360400, Sevir.1G276000, Sevir.9G442900, Sevir.3G044800, Sevir.4G173400, Sevir.9G080800, Sevir.4G202300,
Sevir.1G180700, Sevir.4G062900, Sevir.2G326900, Sevir.7G106600, Sevir.1G341200, Sevir.5G354000, Sevir.2G172700, Sevir.3G322700, Sevir.6G160300, Sevir.9G345400, Sevir.5G302600, Sevir.9G116400, Sevir.9G035400, Sevir.1G321900, Sevir.2G424400, Sevir.3G084700, Sevir.1G332800, Sevir.3G058400, Sevir.7G261200, Sevir.3G332500, Sevir.2G086800, Sevir.3G141100, Sevir.1G225100, Sevir.4G062600, Sevir.8G083800,
Sevir.1G326500, Sevir.5G228200, Sevir.9G444700, Sevir.8G173600, Sevir.7G001400, Sevir.7G072200, Sevir.6G216400, Sevir.3G172600, Sevir.2G397900, Sevir.2G225900, Sevir.9G467400, Sevir.1G156400, Sevir.1G188700, Sevir.5G299200, Sevir.4G001600, Sevir.6G043900, Sevir.8G119400, Sevir.3G325500, Sevir.9G581300, Sevir.4G282600, Sevir.6G015300, Sevir.3G345900, Sevir.5G352300, Sevir.2G188900, Sevir.8G031800,
Sevir.3G044700, Sevir.9G191900, Sevir.9G193600, Sevir.3G374300, Sevir.9G551600, Sevir.3G310800, Sevir.8G095100, Sevir.5G439800, Sevir.9G096600, Sevir.4G088000, Sevir.1G372200, Sevir.3G092400, Sevir.6G174500, Sevir.8G242600, Sevir.1G131700, Sevir.7G120600, Sevir.9G059800, Sevir.4G168700, Sevir.9G179100, Sevir.7G067400, Sevir.7G057500, Sevir.5G206900, Sevir.7G212300, Sevir.9G298700, Sevir.1G360300,
Sevir.9G124900, Sevir.4G002100, Sevir.5G384200, Sevir.2G115700, Sevir.6G115400, Sevir.1G383000, Sevir.2G215400, Sevir.6G111300, Sevir.9G297300, Sevir.6G175300, Sevir.3G163500, Sevir.9G506900, Sevir.5G104600, Sevir.6G237700, Sevir.2G129500, Sevir.1G201500, Sevir.3G366300, Sevir.3G058500, Sevir.9G260700, Sevir.9G570800, Sevir.5G164800, Sevir.9G235000, Sevir.6G126800, Sevir.2G012800, Sevir.6G117600,
Sevir.7G035400, Sevir.6G074200, Sevir.2G079200, Sevir.4G014300, Sevir.5G275900, Sevir.1G209800, Sevir.1G121600, Sevir.3G298700, Sevir.9G506300, Sevir.7G031400, Sevir.7G300300, Sevir.3G216100, Sevir.6G179200, Sevir.9G275100, Sevir.5G328300, Sevir.2G129100, Sevir.1G159700, Sevir.5G118800, Sevir.9G517000, Sevir.8G256100, Sevir.6G067900, Sevir.8G106400, Sevir.4G250200, Sevir.9G332600, Sevir.3G350000,
Sevir.5G279900, Sevir.4G261700, Sevir.4G118000, Sevir.3G332700, Sevir.2G190500, Sevir.9G487700, Sevir.1G157400, Sevir.5G198600, Sevir.8G121400, Sevir.6G241400, Sevir.5G058600, Sevir.3G378300, Sevir.9G534800, Sevir.9G451200, Sevir.5G143200, Sevir.8G237400, Sevir.7G269600, Sevir.5G201200, Sevir.3G391600, Sevir.1G039000, Sevir.7G190600, Sevir.8G188300, Sevir.2G096900, Sevir.2G241400, Sevir.6G171600,
Sevir.7G336200, Sevir.7G061200, Sevir.4G240900, Sevir.9G382700, Sevir.9G263000, Sevir.9G385200, Sevir.2G177200, Sevir.1G259200, Sevir.3G417500, Sevir.3G276900, Sevir.2G161700, Sevir.9G377000, Sevir.1G201200, Sevir.1G354800, Sevir.2G024600, Sevir.4G192100, Sevir.4G134800, Sevir.2G078700, Sevir.1G058000, Sevir.7G134500, Sevir.7G079600, Sevir.9G267900, Sevir.9G133900, Sevir.5G123700, Sevir.5G424400,
Sevir.3G188200, Sevir.7G228500, Sevir.7G297600, Sevir.5G403000, Sevir.4G298300, Sevir.3G379000, Sevir.1G039100, Sevir.1G005600, Sevir.6G181400, Sevir.5G441800, Sevir.3G395000, Sevir.1G042900, Sevir.5G344800, Sevir.4G288600, Sevir.7G190700, Sevir.5G265900, Sevir.6G114000, Sevir.5G200900, Sevir.4G298900, Sevir.5G368600, Sevir.9G143500, Sevir.9G080900, Sevir.6G202300, Sevir.4G210400, Sevir.3G384800,
Sevir.3G303000, Sevir.9G047700, Sevir.4G085100, Sevir.9G174200, Sevir.7G250800, Sevir.8G181500, Sevir.7G145100, Sevir.7G263800, Sevir.3G012100, Sevir.3G151300, Sevir.3G187100, Sevir.7G296200, Sevir.2G177300, Sevir.5G450100, Sevir.9G521500, Sevir.4G151200, Sevir.1G359700, Sevir.5G069000, Sevir.7G336400, Sevir.9G229400, Sevir.7G272200, Sevir.1G228100, Sevir.2G139800, Sevir.6G166700, Sevir.7G017500,
Sevir.7G015000, Sevir.7G264500, Sevir.4G173000, Sevir.1G343200, Sevir.1G060400, Sevir.4G262400, Sevir.3G083700, Sevir.5G467700, Sevir.6G085200, Sevir.8G133700, Sevir.8G205000, Sevir.2G096600, Sevir.2G206600, Sevir.4G093400, Sevir.2G058600, Sevir.2G012900, Sevir.1G005500, Sevir.6G257100, Sevir.3G187000, Sevir.7G250600, Sevir.1G314100, Sevir.5G432200, Sevir.9G370400, Sevir.2G151300, Sevir.5G370600,
Sevir.9G490700, Sevir.4G160500, Sevir.1G122700, Sevir.5G218300, Sevir.2G078000, Sevir.3G098100, Sevir.3G357500, Sevir.3G191600, Sevir.4G180600, Sevir.1G192000, Sevir.7G159400, Sevir.9G095000, Sevir.9G015500, Sevir.7G154900, Sevir.3G385800, Sevir.2G336500, Sevir.6G155800, Sevir.9G026800, Sevir.6G087700, Sevir.5G323000, Sevir.2G087100, Sevir.9G455800, Sevir.9G284300, Sevir.4G043100, Sevir.7G010500,
Sevir.1G210600, Sevir.6G056500, Sevir.6G169900, Sevir.2G029400, Sevir.2G190000, Sevir.8G205100, Sevir.8G235800, Sevir.7G308100, Sevir.9G359500, Sevir.4G060300, Sevir.2G219800, Sevir.2G382400, Sevir.9G526700, Sevir.9G357000, Sevir.2G090400, Sevir.4G155500, Sevir.6G022500, Sevir.3G240600, Sevir.7G185500, Sevir.5G300200, Sevir.3G099600, Sevir.3G328500, Sevir.5G170900, Sevir.7G032700, Sevir.7G133900,
Sevir.2G132000, Sevir.5G062900, Sevir.4G033200, Sevir.3G119900, Sevir.1G040200, Sevir.2G234700, Sevir.6G042800, Sevir.7G330600, Sevir.5G267000, Sevir.7G225700, Sevir.1G081500, Sevir.2G112500, Sevir.2G304400, Sevir.8G206500, Sevir.7G079700, Sevir.5G132000
